Organism: Helianthus annuus
Source: MapMan bin assignment (PLAZA 5.0)

Component (5):
HanXRQChr02g0053781, HanXRQChr04g0106741, HanXRQChr11g0322981, HanXRQChr13g0398231, HanXRQChr14g0433131

Component DPa/b (2):
HanXRQChr13g0401001, HanXRQChr02g0051671

MapMan bin: Cell cycle organisation > cell cycle control > regulation > MuvB/DREAM regulatory complexes > E2F-DP dimer
Identifier: 13.1.2.1.4
Parent bin: Cell cycle organisation > cell cycle control > regulation > MuvB/DREAM regulatory complexes
Child terms with annotated genes: Cell cycle organisation > cell cycle control > regulation > MuvB/DREAM regulatory complexes > E2F-DP dimer > component E2F (5); Cell cycle organisation > cell cycle control > regulation > MuvB/DREAM regulatory complexes > E2F-DP dimer > component DPa/b (2)
